Organism: Solanum lycopersicum
Source: MapMan bin assignment (MapMan store resource 539)

Genes assigned to this bin (1):
- Solyc04g053080

MapMan bin: Protein homeostasis > ubiquitin-proteasome system > ubiquitin-fold protein deconjugation > ubiquitin deconjugation > OTU deubiquitinase activities > deubiquitinase (OTU5)
Identifier: 19.2.3.1.2.4
Parent bin: Protein homeostasis > ubiquitin-proteasome system > ubiquitin-fold protein deconjugation > ubiquitin deconjugation > OTU deubiquitinase activities
